PpGpp biosynthesis in Micromonospora orduensis

Class: Purine metabolism. Proteins placed by automatic annotation (unreviewed entries).

Sub-pathway: ppGpp from GTP
Step 1 of 2: GTP diphosphokinase (EC 2.7.6.5). Genes: FHG89_27425 (A0A5C4QE52)
  GTP + ATP = guanosine 3'-diphosphate 5'-triphosphate + AMP [RHEA:22088]
